Phosphatidylcholine biosynthesis in Rhynchosporium graminicola

Class: Phospholipid metabolism. Proteins placed by automatic annotation (unreviewed entries).

Member: phosphatidylethanolamine N-methyltransferase (EC 2.1.1.17). Genes: RCO7_04566 (A0A1E1JT70)
  a 1,2-diacyl-sn-glycero-3-phosphoethanolamine + S-adenosyl-L-methionine = a 1,2-diacyl-sn-glycero-3-phospho-N-methylethanolamine + S-adenosyl-L-homocysteine + H(+) [RHEA:11164]
Member: phosphatidyl-N-methylethanolamine N-methyltransferase (EC 2.1.1.71). Genes: RCO7_02400 (A0A1E1JW43)
  a 1,2-diacyl-sn-glycero-3-phospho-N-methylethanolamine + S-adenosyl-L-methionine = a 1,2-diacyl-sn-glycero-3-phospho-N,N-dimethylethanolamine + S-adenosyl-L-homocysteine + H(+) [RHEA:32735]
  a 1,2-diacyl-sn-glycero-3-phospho-N,N-dimethylethanolamine + S-adenosyl-L-methionine = a 1,2-diacyl-sn-glycero-3-phosphocholine + S-adenosyl-L-homocysteine + H(+) [RHEA:32739]
